Organism: Aquirhabdus parva. Proteins placed by automatic annotation (unreviewed entries).

Sub-pathway: pyridoxine 5'-phosphate from D-erythrose 4-phosphate
Step 2 of 5: 4-phosphoerythronate dehydrogenase (EC 1.1.1.290). Genes: pdxB (HYN46_04105, A0A345P4A2)
  4-phospho-D-erythronate + NAD(+) = (R)-3-hydroxy-2-oxo-4-phosphooxybutanoate + NADH + H(+) [RHEA:18829]
Step 3 of 5: phosphoserine transaminase (EC 2.6.1.52). Genes: serC (HYN46_08550, A0A345P6H2)
  4-(phosphooxy)-L-threonine + 2-oxoglutarate = (R)-3-hydroxy-2-oxo-4-phosphooxybutanoate + L-glutamate [RHEA:16573]
  O-phospho-L-serine + 2-oxoglutarate = 3-phosphooxypyruvate + L-glutamate [RHEA:14329]
Step 4 of 5: 4-hydroxythreonine-4-phosphate dehydrogenase (EC 1.1.1.262). Genes: pdxA (HYN46_02290, A0A345PB09)
  4-(phosphooxy)-L-threonine + NAD(+) = 3-amino-2-oxopropyl phosphate + CO2 + NADH [RHEA:32275]
Step 5 of 5: pyridoxine 5'-phosphate synthase (EC 2.6.99.2). Genes: pdxJ (HYN46_07785, A0A345P633)
  3-amino-2-oxopropyl phosphate + 1-deoxy-D-xylulose 5-phosphate = pyridoxine 5'-phosphate + phosphate + 2 H2O + H(+) [RHEA:15265]

Pathway: pyridoxine 5'-phosphate biosynthesis (cofactor biosynthesis) in Aquirhabdus parva.
